Pathway: Toluene degradation - Pseudomonas fulva
KEGG pathway pfv00623
Organism: Pseudomonas fulva (Prokaryotes > Bacteria > other Gammaproteobacteria > Pseudomonas)
The steps and any description are KEGG's general ones. This genome's genes are matched to them by orthology.
Class: Metabolism > Xenobiotics biodegradation and metabolism

[Reactions]
  Benzaldehyde => Benzoate. Benzaldehyde + NAD+ + H2O <=> Benzoate + NADH + H+ (R01419, EC 1.2.1.28). Catalysed by benzaldehyde dehydrogenase (NAD): Psefu_4349.
  3-Hydroxybenzaldehyde => 3-Hydroxybenzoate. 3-Hydroxybenzaldehyde + NAD+ + H2O <=> 3-Hydroxybenzoate + NADH + H+ (R07667, EC 1.2.1.28). Catalysed by benzaldehyde dehydrogenase (NAD): Psefu_4349.
  4-Hydroxybenzaldehyde => 4-Hydroxybenzoate. 4-Hydroxybenzaldehyde + NAD+ + H2O <=> 4-Hydroxybenzoate + NADH + H+ (R01293, EC 1.2.1.28). Catalysed by benzaldehyde dehydrogenase (NAD): Psefu_4349.
  4-Methylcatechol => 3-Methyl-cis,cis-hexadienedioate. 4-Methylcatechol + Oxygen <=> 3-Methyl-cis,cis-hexadienedioate (R05299, EC 1.13.11.1). Catalysed by catechol 1,2-dioxygenase: Psefu_2033.
  3-Methyl-cis,cis-hexadienedioate => 4-Methylmuconolactone. 4-Methylmuconolactone <=> 3-Methyl-cis,cis-hexadienedioate (R05300, EC 5.5.1.1). Catalysed by muconate cycloisomerase: Psefu_2031.
  3-Methyl-cis,cis-hexadienedioate <=> 3-Methylmuconolactone (R09229, EC 5.5.1.1). Catalysed by muconate cycloisomerase: Psefu_2031.
  3-Chloro-2-methyldienelactone => 3-Chloro-2-methylmaleylacetate. 3-Chloro-2-methyldienelactone + H2O <=> 3-Chloro-2-methylmaleylacetate (R09220, EC 3.1.1.45). Catalysed by carboxymethylenebutenolidase: Psefu_0745.
  2-Chloro-5-methyl-cis-dienelactone => 2-Chloro-5-methylmaleylacetate. 2-Chloro-5-methyl-cis-dienelactone + H2O <=> 2-Chloro-5-methylmaleylacetate (R09222, EC 3.1.1.45). Catalysed by carboxymethylenebutenolidase: Psefu_0745.

[Compounds on the reference map, across all species]
Succinyl-CoA; 4-Hydroxybenzoate; Benzoate; 3,4-Dihydroxybenzoate; Benzaldehyde; Benzoyl-CoA; Benzyl alcohol; 3-Hydroxybenzoate; 4-Hydroxybenzaldehyde; Toluene; 3-Cresol; 4-Cresol; o-Cresol; 4-Sulfobenzoate; 2,3-Dihydroxytoluene; 3-Hydroxybenzaldehyde; 3-Hydroxybenzyl alcohol; 3-Methyl-cis,cis-hexadienedioate; 3-Methylmuconolactone; 4-Methylmuconolactone; Toluene-cis-dihydrodiol; Toluene-4-sulfonate; 4-Sulfobenzyl alcohol; 4-Sulfobenzaldehyde; 4-Methylcatechol; Benzylsuccinate; Benzylsuccinyl-CoA; E-Phenylitaconyl-CoA; (2S)-[(R)-Hydroxy(phenyl)methyl]succinyl-CoA; (S)-2-Benzoylsuccinyl-CoA; 2,4-Dimethylphenol; 2,4-Dichlorotoluene; 4,6-Dichloro-3-methyl-cis-1,2-dihydroxycyclohexa-3,5-diene; 4,6-Dichloro-3-methylcatechol; 3,5-Dichloro-2-methylmuconate; 2-Chloro-5-methyl-cis-dienelactone; 2-Chloro-5-methylmaleylacetate; 5-Methylmaleylacetate; 2-Methyl-3-oxoadipate; 3,5-Dichloro-2-methylmuconolactone; 3-Chloro-2-methyldienelactone; 3-Chloro-2-methylmaleylacetate; 4-Methyl-3-oxoadipate-enol-lactone; 4-Methyl-3-oxoadipate; 4-Hydroxy-3-methylbenzaldehyde; 4-Hydroxy-3-methylbenzoate; 4-Hydroxyisophthalate

[Related pathways]
  Benzoate degradation; Xylene degradation
